Organism: Labrenzia CP4, genome GCF_001579905.1 (Alphaproteobacteria); 15 of 15 orthologous groups of one pathway present.

- NuoB, NADH:ubiquinone oxidoreductase 20 kD subunit (chain B) or related Fe-S oxidoreductase (COG0377; EC 7.1.1.2): ACP90_RS13655 (WP_006934718.1, 192 aa)
  a ubiquinone + NADH + 5 H(+)(in) = a ubiquinol + NAD(+) + 4 H(+)(out)
- NuoD, NADH:ubiquinone oxidoreductase 49 kD subunit (chain D) (COG0649; EC 7.1.1.2): ACP90_RS13670 (WP_022998429.1, 394 aa)
  a ubiquinone + NADH + 5 H(+)(in) = a ubiquinol + NAD(+) + 4 H(+)(out)
- NuoK, NADH:ubiquinone oxidoreductase subunit 11 or 4L (chain K) (COG0713; EC 7.1.1.2): ACP90_RS13710 (WP_006934707.1, 102 aa)
  a ubiquinone + NADH + 5 H(+)(in) = a ubiquinol + NAD(+) + 4 H(+)(out)
- NuoA, NADH:ubiquinone oxidoreductase subunit 3 (chain A) (COG0838; EC 7.1.1.2): ACP90_RS13650 (WP_006934719.1, 121 aa)
  a ubiquinone + NADH + 5 H(+)(in) = a ubiquinol + NAD(+) + 4 H(+)(out)
- NuoJ, NADH:ubiquinone oxidoreductase subunit 6 (chain J) (COG0839; EC 7.1.1.2): ACP90_RS13705 (WP_031268414.1, 204 aa)
  a ubiquinone + NADH + 5 H(+)(in) = a ubiquinol + NAD(+) + 4 H(+)(out)
- NuoC, NADH:ubiquinone oxidoreductase 27 kD subunit (chain C) (COG0852; EC 7.1.1.2): ACP90_RS13660 (WP_022998427.1, 201 aa)
  a ubiquinone + NADH + 5 H(+)(in) = a ubiquinol + NAD(+) + 4 H(+)(out)
- NuoH, NADH:ubiquinone oxidoreductase subunit 1 (chain H) (COG1005; EC 7.1.1.2): ACP90_RS13690 (WP_031268412.1, 352 aa)
  a ubiquinone + NADH + 5 H(+)(in) = a ubiquinol + NAD(+) + 4 H(+)(out)
- NuoN, NADH:ubiquinone oxidoreductase subunit 2 (chain N) (COG1007; EC 7.1.1.2): ACP90_RS13725 (WP_062488658.1, 479 aa)
  a ubiquinone + NADH + 5 H(+)(in) = a ubiquinol + NAD(+) + 4 H(+)(out)
- NuoM, NADH:ubiquinone oxidoreductase subunit 4 (chain M) (COG1008; EC 7.1.1.2): ACP90_RS13720 (WP_022998436.1, 508 aa)
  a ubiquinone + NADH + 5 H(+)(in) = a ubiquinol + NAD(+) + 4 H(+)(out)
- NuoL, Membrane H+-translocase/NADH:ubiquinone oxidoreductase subunit 5 (chain L)/Multisubunit Na+/H+ antiporter, MnhA subunit (COG1009; EC 7.1.1.2): ACP90_RS03730 (WP_062486846.1, 520 aa), ACP90_RS11810 (WP_062488457.1, 796 aa), ACP90_RS13715 (WP_055654518.1, 667 aa)
  a ubiquinone + NADH + 5 H(+)(in) = a ubiquinol + NAD(+) + 4 H(+)(out)
- NuoG, NADH dehydrogenase/NADH:ubiquinone oxidoreductase 75 kD subunit (chain G) (COG1034; EC 7.1.1.2): ACP90_RS05745 (WP_062487256.1, 242 aa), ACP90_RS13685 (WP_062488657.1, 687 aa)
  a ubiquinone + NADH + 5 H(+)(in) = a ubiquinol + NAD(+) + 4 H(+)(out)
- NuoI, Formate hydrogenlyase subunit 6/NADH:ubiquinone oxidoreductase 23 kD subunit (chain I) (COG1143; EC 7.1.1.2): ACP90_RS05915 (WP_062487302.1, 654 aa), ACP90_RS13700 (WP_006934709.1, 162 aa), ACP90_RS27975 (WP_082809732.1, 171 aa)
  a ubiquinone + NADH + 5 H(+)(in) = a ubiquinol + NAD(+) + 4 H(+)(out)
- NuoF, NADH:ubiquinone oxidoreductase, NADH-binding 51 kD subunit (chain F) (COG1894; EC 7.1.1.2): ACP90_RS05740 (WP_062491395.1, 626 aa), ACP90_RS10750 (WP_062488324.1, 505 aa), ACP90_RS13680 (WP_022998431.1, 433 aa), ACP90_RS21095 (WP_062489870.1, 558 aa)
  a ubiquinone + NADH + 5 H(+)(in) = a ubiquinol + NAD(+) + 4 H(+)(out)
- NuoE, NADH:ubiquinone oxidoreductase 24 kD subunit (chain E) (COG1905; EC 7.1.1.2): ACP90_RS05740 (WP_062491395.1, 626 aa), ACP90_RS10755 (WP_062488325.1, 150 aa), ACP90_RS13675 (WP_062488656.1, 424 aa), ACP90_RS21095 (WP_062489870.1, 558 aa)
  a ubiquinone + NADH + 5 H(+)(in) = a ubiquinol + NAD(+) + 4 H(+)(out)
- NDUFA12, NADH:ubiquinone oxidoreductase NDUFA12 subunit (Leigh syndrome) (COG3761): ACP90_RS13460 (WP_022998394.1, 128 aa)

Pathway or system: NADH dehydrogenase.
